Pyrimidine catabolism in Beduini massiliensis DSM 100188
Subsystem of AGORA2 Beduini massiliensis DSM 100188, a genome-scale metabolic model of Beduini massiliensis DSM 100188, version 2.01. It holds 12 reactions and 6 genes.

1. dCMP deaminase irreversible
   dCMP + Water + proton → dUMP + Ammonium  (cytosol)
   Genes: BN1225_RS04990

2. 5-Nucleotidase (dUMP), EC 3.1.3.5, 3.1.3.89
   dUMP + Water → Deoxyuridine + hydrogenphosphate  (cytosol)
   Genes: BN1225_RS07370
   Rhea 29358; KEGG R02102; MetaNetX MNXR102028

3. DUTP Diphosphatase, EC 3.6.1.-, 3.6.1.23, 3.6.1.9
   dUTP + Water → dUMP + proton + Diphosphate  (cytosol)
   Genes: BN1225_RS02965
   Rhea 10251; KEGG R02100; MetaNetX MNXR97822

4. 5-Nucleotidase (UMP), EC 3.1.3.5
   Water + UMP → hydrogenphosphate + Uridine  (cytosol)
   Genes: BN1225_RS07370
   Rhea 29362; KEGG R00963; MetaNetX MNXR102032

5. Pyrimidine-Nucleoside Phosphorylase (Uracil), EC 2.4.2.2, 2.4.2.3
   hydrogenphosphate + Uridine ⇌ alpha-D-Ribose 1-phosphate + uracil  (cytosol)
   Genes: BN1225_RS08165 or BN1225_RS02685
   Rhea 24391; KEGG R01876; MetaNetX MNXR103377

6. pyrimidine nucleoside phosphorylase cytosine, EC 2.4.2.2
   cytosine + alpha-D-Ribose 1-phosphate ⇌ Cytidine + hydrogenphosphate  (cytosol)
   Genes: BN1225_RS08165
   MetaNetX MNXR4547

7. Cytidine Deaminase, EC 3.5.4.5
   Cytidine + Water + proton → Ammonium + Uridine  (cytosol)
   Genes: BN1225_RS09770
   Rhea 16072; KEGG R01878; MetaNetX MNXR97039

8. 5-Nucleotidase (dCMP), EC 3.1.3.5, 3.1.3.89
   dCMP + Water → Deoxycytidine + hydrogenphosphate  (cytosol)
   Genes: BN1225_RS07370
   Rhea 29366; KEGG R01664; MetaNetX MNXR102033

9. Deoxycytidine Deaminase, EC 3.5.4.5
   Deoxycytidine + Water + proton → Deoxyuridine + Ammonium  (cytosol)
   Genes: BN1225_RS09770
   Rhea 13436; KEGG R02485; MetaNetX MNXR97207

10. 5-Nucleotidase (CMP), EC 3.1.3.5, 3.1.3.91
   CMP + Water → Cytidine + hydrogenphosphate  (cytosol)
   Genes: BN1225_RS07370
   Rhea 29370; KEGG R00511; MetaNetX MNXR102034

11. 5-Nucleotidase (dTMP), EC 3.1.3.35, 3.1.3.5, 3.1.3.89
   dTMP + Water → hydrogenphosphate + Thymidine  (cytosol)
   Genes: BN1225_RS07370
   Rhea 11083; KEGG R01569; MetaNetX MNXR102035

12. Thymidine Phosphorylase, EC 2.4.2.2, 2.4.2.4
   hydrogenphosphate + Thymidine ⇌ 2-Deoxy-D-ribose 1-phosphate + Thymine  (cytosol)
   Genes: BN1225_RS08165
   KEGG R01570; MetaNetX MNXR104887

Genes: BN1225_RS09770, BN1225_RS04990, BN1225_RS02965, BN1225_RS07370, BN1225_RS08165, BN1225_RS02685